Thiamine metabolism in Prevotella nanceiensis DSM 19126
Subsystem of AGORA2 Prevotella nanceiensis DSM 19126, a genome-scale metabolic model of Prevotella nanceiensis DSM 19126, version 2.01. It holds 7 reactions and 8 genes.
Reactions are grouped by the subsystem they have in other AGORA2 strains.

1. Thiamin Pyrophosphokinase (Ec 2.7.6.2)
   ATP + Thiamin → AMP + proton + Thiamine diphosphate  (cytoplasm)
   Genes: g.29667.CDS.1442
   KEGG R00619; MetaNetX MNXR104886

2. thiaminase, EC 3.5.99.2
   Water + Thiamin → 4-Amino-5-hydroxymethyl-2-methylpyrimidine + 4-Methyl-5-(2-hydroxyethyl)-thiazole + proton  (cytoplasm)
   Genes: g.29667.CDS.884 or g.29667.CDS.672
   MetaNetX MNXR5106

3. hydroxymethylpyrimidine kinase (ATP), EC 2.7.1.49
   4-Amino-5-hydroxymethyl-2-methylpyrimidine + ATP → 4-Amino-2-methyl-5-phosphomethylpyrimidine + ADP + proton  (cytoplasm)
   Genes: 1122988.3.peg.267
   MetaNetX MNXR2985

4. phosphomethylpyrimidine kinase, EC 2.7.4.7
   4-Amino-2-methyl-5-phosphomethylpyrimidine + ATP → 2-Methyl-4-amino-5-hydroxymethylpyrimidine diphosphate + ADP  (cytoplasm)
   Genes: 1122988.3.267_18.peg
   MetaNetX MNXR69768

5. thiamine-phosphate diphosphorylase, EC 2.5.1.3
   2-Methyl-4-amino-5-hydroxymethylpyrimidine diphosphate + 4-Methyl-5-(2-phosphoethyl)-thiazole + proton → Diphosphate + Thiamin monophosphate  (cytoplasm)
   Genes: 1122988.3.peg.198
   MetaNetX MNXR55960

6. thiamine-phosphate kinase, EC 2.7.4.16
   ATP + Thiamin monophosphate → ADP + Thiamine diphosphate  (cytoplasm)
   Genes: g.29667.CDS.148

7. Thiamine-phosphate diphosphorylase
   2-Methyl-4-amino-5-hydroxymethylpyrimidine diphosphate + 4-Methyl-5-[2-(phosphonooxy)ethyl]-1,3-thiazole-2-carboxylate + 2 proton ⇌ Carbon dioxide + Diphosphate + Thiamin monophosphate  (cytoplasm)
   Genes: 1122988.3.198_5.peg

Genes: 1122988.3.peg.267, 1122988.3.267_18.peg, g.29667.CDS.1442, g.29667.CDS.884, g.29667.CDS.672, g.29667.CDS.148, 1122988.3.peg.198, 1122988.3.198_5.peg